Riboflavin biosynthesis in Chitinophaga silvisoli

Class: Cofactor biosynthesis. Proteins placed by automatic annotation (unreviewed entries).

Sub-pathway: 2-hydroxy-3-oxobutyl phosphate from D-ribulose 5-phosphate
Step 1 of 1: 3,4-dihydroxy-2-butanone-4-phosphate synthase (EC 4.1.99.12); GTP cyclohydrolase II (EC 3.5.4.25). Genes: ribBA (DXN04_31575, A0A3E1NSY1)
  D-ribulose 5-phosphate = (2S)-2-hydroxy-3-oxobutyl phosphate + formate + H(+) [RHEA:18457]
  GTP + 4 H2O = 2,5-diamino-6-hydroxy-4-(5-phosphoribosylamino)-pyrimidine + formate + 2 phosphate + 3 H(+) [RHEA:23704]

Sub-pathway: 5-amino-6-(D-ribitylamino)uracil from GTP
Step 2 of 4: diaminohydroxyphosphoribosylaminopyrimidine deaminase (EC 3.5.4.26); 5-amino-6-(5-phosphoribosylamino)uracil reductase (EC 1.1.1.193). Genes: ribD (DXN04_25305, A0A3E1NW22)
  2,5-diamino-6-hydroxy-4-(5-phosphoribosylamino)-pyrimidine + H2O + H(+) = 5-amino-6-(5-phospho-D-ribosylamino)uracil + NH4(+) [RHEA:21868]
  5-amino-6-(5-phospho-D-ribitylamino)uracil + NADP(+) = 5-amino-6-(5-phospho-D-ribosylamino)uracil + NADPH + H(+) [RHEA:17845]

Sub-pathway: riboflavin from 2-hydroxy-3-oxobutyl phosphate and 5-amino-6-(D-ribitylamino)uracil
Step 1 of 2: 6,7-dimethyl-8-ribityllumazine synthase (EC 2.5.1.78). Genes: ribH (DXN04_18045, A0A3E1P0Z3)
  (2S)-2-hydroxy-3-oxobutyl phosphate + 5-amino-6-(D-ribitylamino)uracil = 6,7-dimethyl-8-(1-D-ribityl)lumazine + phosphate + 2 H2O + H(+) [RHEA:26152]
